One subsystem of EMBL GEMs Streptomyces violens NRRL ISP 5597, a genome-scale metabolic model of Streptomyces violens NRRL ISP 5597: 15 reactions and 23 genes.
The model file names no subsystems; reactions are grouped by the subsystem or pathway that their identifiers have in BiGG, VMH, KEGG or MetaCyc, so a group may be only a fragment of its pathway.

reaction | equation | compartment | EC | gene rule | PMID
Allantoate amidinohydrolase  reversible | Allantoate + H2O <-> (-)-Ureidoglycolate + Urea | cytosol | 3.5.3.4 | WP_030249760.1 or WP_030265903.1 | -
Phosphoribosylpyrophosphate synthetase | ATP + Alpha-D-Ribose 5-phosphate <-> AMP + H+ + 5-Phospho-alpha-D-ribose 1-diphosphate | cytosol | 2.7.6.1 | WP_030262165.1 | -
ATP phosphoribosyltransferase | ATP + 5-Phospho-alpha-D-ribose 1-diphosphate -> Diphosphate + 1-(5-Phosphoribosyl)-ATP | cytosol | 2.4.2.17 | WP_030251463.1 | -
Phosphoribosyl-ATP pyrophosphatase | H2O + 1-(5-Phosphoribosyl)-ATP -> H+ + Diphosphate + 1-(5-Phosphoribosyl)-AMP | cytosol | 3.6.1.31 | WP_030251465.1 | -
Phosphoribosyl-AMP cyclohydrolase | H2O + 1-(5-Phosphoribosyl)-AMP -> 1-(5-Phosphoribosyl)-5-[(5-phosphoribosylamino)methylideneamino]imidazole-4-carboxamide | cytosol | 3.5.4.19 | WP_030256386.1 | -
1-(5-phosphoribosyl)-5-[(5-phosphoribosylamino)methylideneamino)imidazole-4-carboxamide isomerase | 1-(5-Phosphoribosyl)-5-[(5-phosphoribosylamino)methylideneamino]imidazole-4-carboxamide <-> 5-[(5-phospho-1-deoxyribulos-1-ylamino)methylideneamino]-1-(5-phosphoribosyl)imidazole-4-carboxamide | cytosol | 5.3.1.16 | WP_030256435.1 | -
Imidazole-glycerol-3-phosphate synthase | L-Glutamine + 5-[(5-phospho-1-deoxyribulos-1-ylamino)methylideneamino]-1-(5-phosphoribosyl)imidazole-4-carboxamide -> 5-Amino-1-(5-Phospho-D-ribosyl)imidazole-4-carboxamide + D-erythro-1-(Imidazol-4-yl)glycerol 3-phosphate + L-Glutamate + H+ | cytosol | 4.1.3.- | WP_030256429.1 | -
Imidazoleglycerol-phosphate dehydratase | D-erythro-1-(Imidazol-4-yl)glycerol 3-phosphate -> H2O + 3-(Imidazol-4-yl)-2-oxopropyl phosphate | cytosol | 4.2.1.19 | WP_030256442.1 | -
Histidinol-phosphate transaminase | L-Glutamate + 3-(Imidazol-4-yl)-2-oxopropyl phosphate -> 2-Oxoglutarate + L-Histidinol phosphate | cytosol | 2.6.1.9 | WP_030256444.1 or WP_030259616.1 or WP_030264614.1 | -
Histidinol-phosphatase | H2O + L-Histidinol phosphate -> L-Histidinol + Phosphate | cytosol | 3.1.3.15 | WP_037960382.1 | -
Histidinol dehydrogenase | H2O + L-Histidinol + 2 Nicotinamide adenine dinucleotide -> 3 H+ + L-Histidine + 2 Nicotinamide adenine dinucleotide - reduced | cytosol | 1.1.1.23 | WP_030256446.1 or WP_030257297.1 or WP_030257310.1 | -
Histidase r | L-Histidine -> Ammonium + Urocanate | cytosol | 4.3.1.3 | WP_030260948.1 or WP_051831690.1 or WP_078601029.1 | -
Urocanase | H2O + Urocanate -> 4-Imidazolone-5-propanoate | cytosol | 4.2.1.49 | WP_030260951.1 or WP_030265901.1 | -
Imidazolonepropionase | H2O + 4-Imidazolone-5-propanoate -> H+ + N-Formimidoyl-L-glutamate | cytosol | 3.5.2.7 | WP_030265911.1 | -
Formimidoylglutamase | H+ + H2O + N-Formimidoyl-L-glutamate -> L-Glutamate + Formamide | cytosol | 3.5.3.8 | WP_030260967.1 | -

Subsystem: Histidine metabolism